Menaquinone biosynthesis in Prevotella brunnea

Class: Quinol/quinone metabolism. Proteins placed by automatic annotation (unreviewed entries).

Sub-pathway: menaquinol from 1,4-dihydroxy-2-naphthoate
Step 1 of 2: 1,4-dihydroxy-2-naphthoate polyprenyltransferase (EC 2.5.1.74). Genes: menA (ETF27_08040, A0A5C8GFQ4)
  an all-trans-polyprenyl diphosphate + 1,4-dihydroxy-2-naphthoate + H(+) = a 2-demethylmenaquinol + CO2 + diphosphate [RHEA:26478]
Step 2 of 2: demethylmenaquinone methyltransferase (EC 2.1.1.163). Genes: ubiE (ETF27_07320, A0A5C8GKP9)
  a 2-demethylmenaquinol + S-adenosyl-L-methionine = a menaquinol + S-adenosyl-L-homocysteine + H(+) [RHEA:42640]

Not placed at a step:
Member: 2-succinyl-5-enolpyruvyl-6-hydroxy-3-cyclohexene-1-carboxylic-acid synthase (EC 2.2.1.9). Genes: menD (ETF27_04605, A0A5C8GK07)
  isochorismate + 2-oxoglutarate + H(+) = 5-enolpyruvoyl-6-hydroxy-2-succinyl-cyclohex-3-ene-1-carboxylate + CO2 [RHEA:25593]
Member: 1,4-dihydroxy-2-naphthoyl-CoA synthase (EC 4.1.3.36). Genes: menB (ETF27_04610, A0A5C8GL42)
  2-succinylbenzoyl-CoA + H(+) = 1,4-dihydroxy-2-naphthoyl-CoA + H2O [RHEA:26562]
